Organism: Mus musculus (translated from human by orthology)
Evidence: text mining, prediction, high-throughput screens or automatic expansion of pathway diagrams; not curated as such by hand

Text-mined or predicted regulation:
1. Ins1 (Insulin-1) acts on [this gene product] [REACH, Sparser; PMID 22937917]
2. Ins2 (Insulin-2) acts on [this gene product] [REACH, Sparser; PMID 22937917]
3. Transcription factors without a cited paper, each regulates transcription of [this gene product]: Cebpa, Ctcf, E2f1, E2f4, Ets1, Fos, Foxa1, Foxp1, Gata2, Gata3, Hnf4a, Stat1, Tfap2c [PAZAR, DoRothEA confidence D]; Esr1, Mitf [ARACNe-GTEx, PAZAR, DoRothEA confidence D]; Foxj2, Nfic, Snapc4, Twist1 [ReMap, DoRothEA confidence D]; Six5, Tcf4, Yy1 [ENCODE-proximal]; Srf [ARACNe-GTEx, ReMap, DoRothEA confidence C]; Thap11 [HOCOMOCO, ReMap, DoRothEA confidence C]

Target: Ppp1r12b
Identifier: A6H644